Organism: Oceanisphaera profunda. Proteins placed by automatic annotation (unreviewed entries).

Member: molybdopterin synthase (EC 2.8.1.12). Genes: CBP31_13890 (A0A1Y0D8Z4)
  2 [molybdopterin-synthase sulfur-carrier protein]-C-terminal-Gly-aminoethanethioate + cyclic pyranopterin phosphate + H2O = molybdopterin + 2 [molybdopterin-synthase sulfur-carrier protein]-C-terminal Gly-Gly + 2 H(+) [RHEA:26333]
Member: molybdopterin molybdotransferase (EC 2.10.1.1). Genes: CBP31_01370 (A0A1Y0D1R0)
  adenylyl-molybdopterin + molybdate = Mo-molybdopterin + AMP + H(+) [RHEA:35047]
Member: GTP 3',8-cyclase (EC 4.1.99.22). Genes: moaA (CBP31_13870, A0A1Y0D7R1)
  GTP + AH2 + S-adenosyl-L-methionine = (8S)-3',8-cyclo-7,8-dihydroguanosine 5'-triphosphate + 5'-deoxyadenosine + L-methionine + A + H(+) [RHEA:49576]
Member: cyclic pyranopterin monophosphate synthase (EC 4.6.1.17). Genes: moaC (CBP31_13880, A0A1Y0D8I0)
  (8S)-3',8-cyclo-7,8-dihydroguanosine 5'-triphosphate = cyclic pyranopterin phosphate + diphosphate [RHEA:49580]
Other members. Genes: CBP31_13875 (A0A1Y0D7Q3), CBP31_13885 (A0A1Y0D985)

Pathway: molybdopterin biosynthesis (cofactor biosynthesis) in Oceanisphaera profunda.
